Molybdopterin biosynthesis in Abyssogena phaseoliformis symbiont OG214

Genome GCF_016592595.1 (Gammaproteobacteria); 8 of 12 orthologous groups present.

- MoaA, GTP 3',8-cyclase MoaA (COG2896; EC 4.1.99.22): CVPH_RS05390 (WP_201340723.1, 331 aa)
  GTP + AH2 + S-adenosyl-L-methionine = (8S)-3',8-cyclo-7,8-dihydroguanosine 5'-triphosphate + 5'-deoxyadenosine + L-methionine + A + H(+)
- MoaC, Molybdenum cofactor biosynthesis enzyme MoaC (COG0315; EC 4.6.1.17): CVPH_RS05385 (WP_201340722.1, 179 aa)
  (8S)-3',8-cyclo-7,8-dihydroguanosine 5'-triphosphate = cyclic pyranopterin phosphate + diphosphate
- MoaE, Molybdopterin synthase catalytic subunit MoaE (COG0314; EC 2.8.1.12): CVPH_RS05370 (WP_201340719.1, 149 aa)
  2 [molybdopterin-synthase sulfur-carrier protein]-C-terminal-Gly-aminoethanethioate + cyclic pyranopterin phosphate + H2O = molybdopterin + 2 [molybdopterin-synthase sulfur-carrier protein]-C-terminal Gly-Gly + 2 H(+)
- MoaD, Molybdopterin synthase sulfur carrier subunit MoaD (COG1977; EC 2.8.1.12): CVPH_RS05395 (WP_201340724.1, 78 aa)
  2 [molybdopterin-synthase sulfur-carrier protein]-C-terminal-Gly-aminoethanethioate + cyclic pyranopterin phosphate + H2O = molybdopterin + 2 [molybdopterin-synthase sulfur-carrier protein]-C-terminal Gly-Gly + 2 H(+)
- MobA, Molybdopterin-guanine dinucleotide biosynthesis protein A (COG0746; EC 2.7.7.77): CVPH_RS05375 (WP_201340720.1, 194 aa)
  Mo-molybdopterin + GTP + H(+) = Mo-molybdopterin guanine dinucleotide + diphosphate
- ThiF, Molybdopterin biosynthesis adenylyltransferase (COG0476; EC 2.7.7.80): CVPH_RS03720 (WP_201342172.1, 248 aa)
  [molybdopterin-synthase sulfur-carrier protein]-C-terminal Gly-Gly + ATP + H(+) = [molybdopterin-synthase sulfur-carrier protein]-C-terminal Gly-Gly-AMP + diphosphate
- MoeA, Molybdopterin Mo-transferase (COG0303; EC 2.10.1.1): CVPH_RS05380 (WP_201340721.1, 421 aa)
  adenylyl-molybdopterin + molybdate = Mo-molybdopterin + AMP + H(+)
- MoaB, Molybdopterin adenylyltransferase MoaB/MogA (COG0521; EC 2.7.7.75): CVPH_RS05465 (WP_201340733.1, 176 aa)
  molybdopterin + ATP + H(+) = adenylyl-molybdopterin + diphosphate
Not found in this genome: ModA (COG0725), ModB (COG4149), ModC (COG4148), MobB (COG1763)
